One subsystem of Path2Models BMID000000140230, a genome-scale metabolic model of Candida dubliniensis (strain CD36 / ATCC MYA-646 / CBS 7987 / NCPF 3949 / NRRL Y-17841): 3 reactions and 2 genes.
The model assigns no subsystems; reactions are grouped by the KEGG pathway of their KEGG reaction, so a group may be only a fragment of its pathway. Arrows are two-way because the pipeline did not curate directions.

- H2O + 2,5-dichloro-trans-dienelactone ⇌ H(+) + 2,5-dichloro-4-oxohex-2-enedioate(2-) in the intracellular. 4-carboxymethylenebut-2-en-4-olide lactonohydrolase (EC 3.1.1.45), encoded by CD36_02580.
- H(+) + 2,3,5-trichloro-cis,cis-muconate(2-) ⇌ dioxygen + 3,4,6-trichlorocatechol in the intracellular. catechol:oxygen 1,2-oxidoreductase (EC 1.13.11.1), encoded by HQD2 [CD36_42120].
- H2O + cis-2-chloro-4-carboxylatomethylenebut-2-en-1,4-olide ⇌ H(+) + 2-chloromaleylacetate in the intracellular. R05511 (EC 3.1.1.45), encoded by CD36_02580.

Subsystem: Chlorocyclohexane and chlorobenzene degradation